Pathway: One carbon pool by folate - Aminobacter niigataensis
KEGG pathway anj00670
Organism: Aminobacter niigataensis (Prokaryotes > Bacteria > Alphaproteobacteria > Aminobacter)
Derived from the reference map by orthology, which does not show that the pathway is active here.
Class: Metabolism > Metabolism of cofactors and vitamins

C1-unit interconversion, prokaryotes (module M00140, complete in this genome):
1) Tetrahydrofolate <=> 5,10-Methylenetetrahydrofolate. 5,10-Methylenetetrahydrofolate + Glycine + H2O <=> Tetrahydrofolate + L-Serine (R00945, EC 2.1.2.1). Catalysed by glycine hydroxymethyltransferase: glyA (AMD1_0539), glyA (AMD1_3985), glyA (AMD1_4037), glyA (AMD1_PA0287).
2) 5,10-Methylenetetrahydrofolate <=> 5,10-Methenyltetrahydrofolate. 5,10-Methylenetetrahydrofolate + NADP+ <=> 5,10-Methenyltetrahydrofolate + NADPH (R01220, EC 1.5.1.5). Catalysed by methylenetetrahydrofolate dehydrogenase (NADP+) / methenyltetrahydrofolate cyclohydrolase: folD (AMD1_4647), folD (AMD1_4704), folD (AMD1_4805).
3) 5,10-Methenyltetrahydrofolate <=> 10-Formyltetrahydrofolate. 5,10-Methenyltetrahydrofolate + H2O <=> 10-Formyltetrahydrofolate + H+ (R01655, EC 3.5.4.9). Catalysed by methylenetetrahydrofolate dehydrogenase (NADP+) / methenyltetrahydrofolate cyclohydrolase: folD.
4) 10-Formyltetrahydrofolate <=> Tetrahydrofolate. Tetrahydrofolate + Formate + ATP <=> ADP + Orthophosphate + 10-Formyltetrahydrofolate (R00943, EC 6.3.4.3). Catalysed by formate--tetrahydrofolate ligase: fhs (AMD1_2257), ftfL (AMD1_4806).

Methionine degradation (module M00035, complete in this genome):
1) L-Methionine => S-Adenosyl-L-methionine. Orthophosphate + Diphosphate + S-Adenosyl-L-methionine <=> ATP + L-Methionine + H2O (R00177, EC 2.5.1.6). Catalysed by S-adenosylmethionine synthetase: metK (AMD1_0035).
2) S-Adenosyl-L-methionine => S-Adenosyl-L-homocysteine. S-Adenosyl-L-methionine + DNA cytosine <=> S-Adenosyl-L-homocysteine + 5-Methylcytosine in DNA (R04858, EC 2.1.1.37). Catalysed by DNA (cytosine-5)-methyltransferase 1: ngoMIVM (AMD1_PB0026).
3) S-Adenosyl-L-homocysteine => L-Homocysteine. S-Adenosyl-L-homocysteine + H2O <=> Adenosine + L-Homocysteine (R00192, EC 3.13.2.1). Catalysed by adenosylhomocysteinase: ahcY (AMD1_0792).
4) L-Serine + L-Homocysteine => L-Cystathionine. L-Serine + L-Homocysteine <=> L-Cystathionine + H2O (R01290, EC 4.2.1.22). Catalysed by cystathionine beta-synthase: AMD1_0452.

Betaine biosynthesis, choline => betaine (module M00555, complete in this genome):
1) Choline => Betaine aldehyde. Choline + Acceptor <=> Betaine aldehyde + Reduced acceptor (R01025, EC 1.1.99.1). Catalysed by choline dehydrogenase: betA (AMD1_4433).
2) Betaine aldehyde => Betaine. Betaine aldehyde + NAD+ + H2O <=> Betaine + NADH + 2 H+ (R02565, EC 1.2.1.8). Catalysed by betaine-aldehyde dehydrogenase: betB (AMD1_4434). Alternatively: Betaine aldehyde + NADP+ + H2O <=> Betaine + NADPH + 2 H+ (R02566, EC 1.2.1.8). Catalysed by betaine-aldehyde dehydrogenase: betB.

Further reactions:
* N,N-Dimethylglycine => Sarcosine. N,N-Dimethylglycine + Tetrahydrofolate + Electron-transferring flavoprotein <=> Sarcosine + 5,10-Methylenetetrahydrofolate + Reduced electron-transferring flavoprotein (R01565, EC 1.5.8.4). Catalysed by dimethylglycine dehydrogenase: gcvT (AMD1_2874), gcvT (AMD1_2933), gcvT (AMD1_3493).
* L-Cystathionine => L-Cysteine. L-Cystathionine + H2O <=> L-Cysteine + Ammonia + 2-Oxobutanoate (R01001, EC 4.4.1.1). Catalysed by cystathionine gamma-lyase: metC (AMD1_0453), cysA (AMD1_2695).
* 5-Methyltetrahydrofolate <=> Tetrahydrofolate. 5-Methyltetrahydrofolate + L-Homocysteine <=> Tetrahydrofolate + L-Methionine (R00946, EC 2.1.1.13). Catalysed by 5-methyltetrahydrofolate--homocysteine methyltransferase: metH (AMD1_2003), AMD1_2906, AMD1_2927.
* Tetrahydrofolate <=> 5,10-Methylenetetrahydrofolate. [Protein]-S8-aminomethyldihydrolipoyllysine + Tetrahydrofolate <=> Dihydrolipoylprotein + 5,10-Methylenetetrahydrofolate + Ammonia (R04125, EC 2.1.2.10). Catalysed by glycine cleavage system T protein (aminomethyltransferase): AMD1_0536, gcvT (AMD1_1144), AMD1_3620, gcvT (AMD1_4041), AMD1_4807.
* 5,10-Methylenetetrahydrofolate <=> Dihydrofolate. dUMP + 5,10-Methylenetetrahydrofolate <=> Dihydrofolate + dTMP (R02101, EC 2.1.1.45). Catalysed by thymidylate synthase: thyA (AMD1_2748).
* Dihydrofolate <=> Tetrahydrofolate. Tetrahydrofolate + NAD+ <=> Dihydrofolate + NADH + H+ (R00936, EC 1.5.1.3). Catalysed by dihydrofolate reductase: dhfrIII (AMD1_2756).
* Dihydrofolate <=> Tetrahydrofolate. Tetrahydrofolate + NADP+ <=> Dihydrofolate + NADPH + H+ (R00939, EC 1.5.1.3). Catalysed by dihydrofolate reductase: dhfrIII.
* 5,10-Methylenetetrahydrofolate => 5-Methyltetrahydrofolate. 5-Methyltetrahydrofolate + NAD+ <=> 5,10-Methylenetetrahydrofolate + NADH + H+ (R07168, EC 1.5.1.54). Catalysed by methylenetetrahydrofolate reductase (NADH): metF (AMD1_2677), AMD1_2908, AMD1_4040.
* 5,10-Methenyltetrahydrofolate => Folinic acid. Folinic acid <=> 5,10-Methenyltetrahydrofolate + H2O (R02300, EC 2.1.2.10). Catalysed by glycine cleavage system T protein (aminomethyltransferase): AMD1_0536, gcvT, AMD1_3620, AMD1_4807.
* Folinic acid => 5,10-Methenyltetrahydrofolate. ATP + Folinic acid + H+ <=> ADP + Orthophosphate + 5,10-Methenyltetrahydrofolate (R02301, EC 6.3.3.2). Catalysed by 5-formyltetrahydrofolate cyclo-ligase: AMD1_1446, AMD1_PA0140.
* 5,10-Methenyltetrahydrofolate => Tetrahydrofolate. 5'-Phosphoribosylglycinamide + 5,10-Methenyltetrahydrofolate + H2O <=> 5'-Phosphoribosyl-N-formylglycinamide + Tetrahydrofolate (R04326, EC 2.1.2.2). Catalysed by phosphoribosylglycinamide formyltransferase 1: purN (AMD1_4194).
* 10-Formyltetrahydrofolate <=> Tetrahydrofolate. 10-Formyltetrahydrofolate + 5'-Phosphoribosylglycinamide <=> Tetrahydrofolate + 5'-Phosphoribosyl-N-formylglycinamide (R04325, EC 2.1.2.2). Catalysed by phosphoribosylglycinamide formyltransferase 1: purN.
* 10-Formyltetrahydrofolate <=> Tetrahydrofolate. 10-Formyltetrahydrofolate + 1-(5'-Phosphoribosyl)-5-amino-4-imidazolecarboxamide <=> Tetrahydrofolate + 1-(5'-Phosphoribosyl)-5-formamido-4-imidazolecarboxamide (R04560, EC 2.1.2.3). Catalysed by phosphoribosylaminoimidazolecarboxamide formyltransferase / IMP cyclohydrolase: purH (AMD1_1220).
* Folate => Tetrahydrofolate. Tetrahydrofolate + 2 NAD+ <=> Folate + 2 NADH + 2 H+ (R00937, EC 1.5.1.3). Catalysed by dihydrofolate reductase: dhfrIII.
* Folate => Tetrahydrofolate. Tetrahydrofolate + 2 NADP+ <=> Folate + 2 NADPH + 2 H+ (R00940, EC 1.5.1.3). Catalysed by dihydrofolate reductase: dhfrIII.
* Folate <=> Dihydrofolate. Dihydrofolate + NAD+ <=> Folate + NADH + H+ (R02235, EC 1.5.1.3). Catalysed by dihydrofolate reductase: dhfrIII.
* Folate <=> Dihydrofolate. Dihydrofolate + NADP+ <=> Folate + NADPH + H+ (R02236, EC 1.5.1.3). Catalysed by dihydrofolate reductase: dhfrIII.

Other genes on the map:
* gcvP (AMD1_0534): glycine decarboxylase [K00281; EC 1.4.4.2]
* gcvP (AMD1_3622): glycine decarboxylase [K00281; EC 1.4.4.2]
* lpd (AMD1_0538): Dihydrolipoyl dehydrogenase 3 [K00382; EC 1.8.1.4]
* lpd (AMD1_1068): Dihydrolipoyl dehydrogenase [K00382; EC 1.8.1.4]
* lpd (AMD1_1651): lipoamide dehydrogenase [K00382; EC 1.8.1.4]
* lpdA (AMD1_3321): Dihydrolipoyl dehydrogenase [K00382; EC 1.8.1.4]
* gcvH (AMD1_0535): glycine cleavage system H protein [K02437]
* gcvH (AMD1_3621): glycine cleavage system H protein [K02437]

Modules complete in this genome:
* Methionine degradation (M00035)
* C1-unit interconversion, prokaryotes (M00140)
* Cysteine biosynthesis, homocysteine + serine => cysteine (M00338)
* Betaine biosynthesis, choline => betaine (M00555)
* Glycine cleavage system (M00621)
